AMP biosynthesis via de novo pathway in Haloplanus vescus

Class: Purine metabolism. Proteins placed by automatic annotation (unreviewed entries).

Sub-pathway: AMP from IMP
Step 1 of 2: adenylosuccinate synthase (EC 6.3.4.4). Genes: purA (SAMN04488065_1080, A0A1H3WU20)
  IMP + L-aspartate + GTP = N(6)-(1,2-dicarboxyethyl)-AMP + GDP + phosphate + 2 H(+) [RHEA:15753]
Step 2 of 2: adenylosuccinate lyase (EC 4.3.2.2). Genes: SAMN04488065_0517 (A0A1H3W2G8)
  (2S)-2-[5-amino-1-(5-phospho-beta-D-ribosyl)imidazole-4-carboxamido]succinate = 5-amino-1-(5-phospho-beta-D-ribosyl)imidazole-4-carboxamide + fumarate [RHEA:23920]
  N(6)-(1,2-dicarboxyethyl)-AMP = fumarate + AMP [RHEA:16853]
